A KEGG organism pathway
Organism: Scomber japonicus (chub mackerel) (Eukaryotes > Animals > Fishes > other Teleostei)
Projected from a reference pathway through KEGG orthologs, so not all of it need apply to this organism.

Interactions and regulation (reference wiring, genes placed by orthology):
- col1a2 group (col1a2, col1a1b, col1a1a, col2a1b, col2a1a, col4a1, col4a3, col4a4, col4a6, col4a5, col4a2, col6a2, col6a1, col6a4a, col9a2, col9a3, col9a1a, col9a1b, 128369634 [COL4A], 128369635 [COL4A], 128368391 [COL6A], 128366935 [COL6A], 128366936 [COL6A], 128367754 [COL6A], 128373949 [COL9A]) activates the complex of 128382657 [ITGB1]/128382851 [ITGB1] + itga1.
- lamc1 group (lamc1, lamb1b, lamb1a, lama2, lama1, lama5, lama4, lamb2, lamb2l, lamb3, lamb4, lamc2, lamc3, 128369650 [LAMA3_5]) activates the complex of 128382657 [ITGB1]/128382851 [ITGB1] + itga1.
- col1a2 group activates the complex of 128364894 [ITGA2] + 128382657 [ITGB1]/128382851 [ITGB1].
- lamc1 group activates the complex of 128364894 [ITGA2] + 128382657 [ITGB1]/128382851 [ITGB1].
- fn1a/fn1b activates the complex of itga8 + 128382657 [ITGB1]/128382851 [ITGB1].
- vtnb/vtna activates the complex of itga8 + 128382657 [ITGB1]/128382851 [ITGB1].
- tnca group (tnca, tncb, tnn, tnr, 128374604 [TN], 128366814 [TN]) activates the complex of itga8 + 128382657 [ITGB1]/128382851 [ITGB1].
- The complex of npnta/128383652 [NPNT] + frem2b group (frem2b, frem1a, frem1b, 128370919 [FREM1_2]) + fras1 activates the complex of itga8 + 128382657 [ITGB1]/128382851 [ITGB1].
- vtnb/vtna activates the complex of itgav + itgb3a/128380881 [ITGB3].
- fn1a/fn1b activates the complex of itgav + itgb3a/128380881 [ITGB3].
- vwf activates the complex of itgav + itgb3a/128380881 [ITGB3].
- col1a2 group activates cd44b.
- cd44b is linked to Hyaluronic acid via Hyaluronic acid.
- fn1a/fn1b activates cd44b.
- lamc1 group activates cd44b.
- col1a2 group activates sdc4.
- fn1a/fn1b activates sdc4.
- chad activates the complex of 128364894 [ITGA2] + 128382657 [ITGB1]/128382851 [ITGB1].
- lamc1 group activates the complex of itga3b/128379406 [ITGA3] + 128382657 [ITGB1]/128382851 [ITGB1].
- reln activates the complex of itga3b/128379406 [ITGA3] + 128382657 [ITGB1]/128382851 [ITGB1].
- thbs1b group (thbs1b, thbs4b, thbs4a, thbs2a, comp, thbs3a, 128375196 [THBS1], 128380930 [THBS2S]) activates the complex of itga3b/128379406 [ITGA3] + 128382657 [ITGB1]/128382851 [ITGB1].
- col1a2 group activates the complex of itga3b/128379406 [ITGA3] + 128382657 [ITGB1]/128382851 [ITGB1].
- tnca group activates the complex of itga9 + 128382657 [ITGB1]/128382851 [ITGB1].
- col1a2 group activates the complex of itga9 + 128382657 [ITGB1]/128382851 [ITGB1].
- lamc1 group activates the complex of itga9 + 128382657 [ITGB1]/128382851 [ITGB1].
- tnca group activates the complex of itgav + itgb3a/128380881 [ITGB3].
- thbs1b group activates the complex of itgav + itgb3a/128380881 [ITGB3].
- vtnb/vtna activates the complex of itga2b + itgb3a/128380881 [ITGB3].
- fn1a/fn1b activates the complex of itga2b + itgb3a/128380881 [ITGB3].
- vwf activates the complex of itga2b + itgb3a/128380881 [ITGB3].
- thbs1b group activates the complex of itga2b + itgb3a/128380881 [ITGB3].
- thbs1b group activates sdc4.
- tnca group activates sdc4.
- lamc1 group activates sv2 group (sv2, sv2ca, sv2a, sv2ba, 128374040 [SV2], 128380244 [SV2], 128359532 [SV2]).
- fn1a/fn1b activates the complex of itga3b/128379406 [ITGA3] + 128382657 [ITGB1]/128382851 [ITGB1].
- fn1a/fn1b activates the complex of itga4 + 128382657 [ITGB1]/128382851 [ITGB1].
- col1a2 group activates the complex of itga10 + 128382657 [ITGB1]/128382851 [ITGB1].
- col1a2 group activates the complex of itga11b/itga11a + 128382657 [ITGB1]/128382851 [ITGB1].
- fn1a/fn1b activates the complex of itgav + 128382657 [ITGB1]/128382851 [ITGB1].
- vtnb/vtna activates the complex of itgav + itgb5.
- fn1a/fn1b activates the complex of itgb6 + itgav.
- thbs1b group activates cd36.
- vwf activates the complex of gp9 + gp1bb + 128362232 [GP5].
- fn1a/fn1b activates the complex of itga5/128354979 [ITGA5] + 128382657 [ITGB1]/128382851 [ITGB1].
- lamc1 group activates the complex of itga6a/128362810 [ITGA6]/128368587 [ITGA6] + 128382657 [ITGB1]/128382851 [ITGB1].
- vtnb/vtna activates the complex of itgav + 128382657 [ITGB1]/128382851 [ITGB1].
- tnca group activates the complex of itgb6 + itgav.
- col1a2 group activates the complex of itgb8 + itgav.
- fn1a/fn1b activates the complex of itgb8 + itgav.
- lamc1 group activates the complex of itgb8 + itgav.
- lamc1 group activates 128354699 [DAG1]/128356941 [DAG1].
- agrn activates 128354699 [DAG1]/128356941 [DAG1].
- hspg2 activates 128354699 [DAG1]/128356941 [DAG1].
- lamc1 group activates the complex of itga7 + 128382657 [ITGB1]/128382851 [ITGB1].
- fn1a/fn1b activates itga4.
- vtnb/vtna activates the complex of itgb8 + itgav.
- lamc1 group activates the complex of itgb4 + itga6a/128362810 [ITGA6]/128368587 [ITGA6].
- hmmr is linked to Hyaluronic acid via Hyaluronic acid.

Genes:
- col1a2 (128374490): collagen alpha-2(I) chain isoform X1 [K06236]
- col1a1b (128380888): collagen, type I, alpha 1b [K06236]
- col1a1a (128378365): collagen, type I, alpha 1a isoform X1 [K06236]
- col2a1b (128354940): collagen, type II, alpha 1b [K19719]
- col2a1a (128356810): collagen, type II, alpha 1a [K19719]
- col4a1 (128368278): collagen alpha-1(IV) chain [K06237]
- 128369634: collagen alpha-4(IV) chain-like [K06237]
- 128369635: collagen alpha-1(IV) chain-like [K06237]
- col4a3 (128360086): collagen alpha-5(IV) chain [K06237]
- col4a4 (128360087): collagen alpha-4(IV) chain [K06237]
- col4a6 (128383553): collagen alpha-6(IV) chain [K06237]
- col4a5 (128384230): collagen alpha-5(IV) chain [K06237]
- col4a2 (128367652): collagen alpha-2(IV) chain [K06237]
- 128368391: collagen alpha-2(VI) chain-like [K06238]
- col6a2 (128368923): collagen alpha-2(VI) chain [K06238]
- col6a1 (128369401): collagen alpha-1(VI) chain [K06238]
- col6a4a (128366623): collagen alpha-6(VI) chain [K06238]
- 128366935: collagen alpha-6(VI) chain-like [K06238]
- 128366936: collagen alpha-6(VI) chain-like [K06238]
- 128367754: collagen alpha-3(VI) chain [K06238]
- col9a2 (128373936): collagen alpha-2(IX) chain [K08131]
- 128373949: collagen alpha-1(IX) chain-like [K08131]
- col9a3 (128357965): collagen alpha-3(IX) chain [K08131]
- col9a1a (128381025): collagen, type IX, alpha 1a [K08131]
- col9a1b (128372796): collagen, type IX, alpha 1b [K08131]
- lama2 (128376864): laminin subunit alpha-2 [K05637]
- lama1 (128382744): laminin subunit alpha-1 [K05637]
- lama5 (128357726): laminin subunit alpha-5 [K06240]
- 128369650: laminin subunit alpha-3-like [K06240]
- lama4 (128377296): laminin subunit alpha-4 [K06241]
- lamb1b (128353109): laminin subunit beta-1b [K05636]
- lamb1a (128358426): laminin subunit beta-1a [K05636]
- lamb2 (128356815): laminin subunit beta-2 [K06243]
- lamb2l (128357098): laminin subunit beta-2 [K06243]
- lamb3 (128355223): laminin subunit beta-3 [K06244]
- lamb4 (128358896): laminin subunit beta-4 [K06245]
- lamc1 (128368625): laminin subunit gamma-1 [K05635]
- lamc2 (128369832): laminin subunit gamma-2 [K06246]
- lamc3 (128380232): laminin subunit gamma-3 [K06247]
- chad (128381638): chondroadherin [K06248]
- reln (128358846): reelin [K06249; EC 3.4.21.-]
- 128375196: thrombospondin-1-like [K16857]
- thbs1b (128376979): thrombospondin-1 [K16857]
- thbs4b (128379766): thrombospondin-4-B [K04659]
- 128380930: thrombospondin-2-like [K04659]
- thbs4a (128365372): thrombospondin-4a [K04659]
- thbs2a (128372640): thrombospondin-2 [K04659]
- comp (128361394): cartilage oligomeric matrix protein [K04659]
- thbs3a (128367124): thrombospondin-3a [K04659]
- fn1a (128367596): fibronectin 1a [K05717]
- fn1b (128362194): fibronectin 1b isoform X1 [K05717]
- vtnb (128371126): vitronectin b [K06251]
- vtna (128360253): vitronectin a [K06251]
- tnca (128380219): tenascin isoform X1 [K06252]
- 128374604: tenascin-X [K06252]
- tncb (128364450): LOW QUALITY PROTEIN: tenascin [K06252]
- tnn (128369641): tenascin-N [K06252]
- tnr (128369642): tenascin-R [K06252]
- 128366814: tenascin-like [K06252]
- npnta (128371238): nephronectin a isoform X1 [K06824]
- 128383652: nephronectin-like [K06824]
- fras1 (128364837): LOW QUALITY PROTEIN: extracellular matrix protein FRAS1 [K23379]
- 128370919: FRAS1-related extracellular matrix protein 2-like [K23380]
- frem2b (128360115): FRAS1-related extracellular matrix protein 2b [K23380]
- frem1a (128384290): FRAS1-related extracellular matrix protein 1a [K23380]
- frem1b (128362041): FRAS1-related extracellular matrix protein 1b [K23380]
- vwf (128359425): von Willebrand factor [K03900]
- agrn (128357525): LOW QUALITY PROTEIN: agrin [K06254]
- hspg2 (128357825): basement membrane-specific heparan sulfate proteoglycan core protein [K06255]
- itga1 (128380549): integrin alpha-1 [K06480]
- 128364894: integrin alpha-2-like [K06481]
- itga2b (128379404): LOW QUALITY PROTEIN: integrin alpha-IIb [K06476]
- itga3b (128381274): integrin alpha-3b [K06482]
- 128379406: integrin alpha-3-like [K06482]
- itga4 (128367516): integrin alpha-4 [K06483]
- 128354979: integrin alpha-5-like [K06484]
- itga5 (128357095): integrin alpha-5 [K06484]
- 128362810: integrin alpha-6-like [K06485]
- 128368587: integrin alpha-6-like [K06485]
- itga6a (128367521): integrin alpha-6 [K06485]
- itga7 (128355075): integrin alpha-7 isoform X1 [K06583]
- itga8 (128366011): integrin alpha-8 isoform X1 [K06584]
- itga9 (128372497): integrin alpha-9 [K06585]
- itga10 (128366062): integrin alpha-10 [K06586]
- itga11b (128359028): integrin alpha-11 [K06587]
- itga11a (128356095): integrin alpha-11a [K06587]
- itgav (128367491): integrin alpha-V [K06487]
- 128382657: integrin beta-1-like [K05719]
- 128382851: integrin beta-1-A-like [K05719]
- 128380881: integrin beta-3-like [K06493]
- itgb3a (128378418): integrin beta-3a [K06493]
- itgb4 (128381965): integrin beta-4 [K06525]
- itgb5 (128368402): integrin beta-5 [K06588]
- itgb6 (128383578): integrin beta-6 [K06589]
- itgb8 (128373912): integrin beta-8 [K06591]
- cd44b (128359448): CD44 antigen [K06256]
- sdc4 (128355605): syndecan-4 isoform X1 [K16338]
- 128374040: synaptic vesicle glycoprotein 2A-like [K06258]
- sv2 (128358511): synaptic vesicle glycoprotein 2B [K06258]
- 128380244: synaptic vesicle glycoprotein 2C-like isoform X1 [K06258]
- sv2ca (128364651): synaptic vesicle glycoprotein 2Ca isoform X1 [K06258]
- 128359532: synaptic vesicle glycoprotein 2B-like [K06258]
- sv2a (128366109): synaptic vesicle glycoprotein 2A [K06258]
- sv2ba (128356222): synaptic vesicle glycoprotein 2Ba [K06258]
- cd36 (128353200): platelet glycoprotein 4 [K06259]
- 128362232: platelet glycoprotein V [K06260]
- gp1bb (128365129): platelet glycoprotein Ib beta chain [K06262]
- gp9 (128357978): glycoprotein IX (platelet) [K06263]
- 128354699: dystroglycan 1-like [K06265]
- 128356941: dystroglycan 1-like [K06265]
- hmmr (128362894): hyaluronan mediated motility receptor [K06267]

Compounds on the reference map, across all species:
Hyaluronic acid

This pathway is ECM-receptor interaction - Scomber japonicus (chub mackerel).
KEGG pathway sjo04512
Class: Environmental Information Processing > Signaling molecules and interaction

The extracellular matrix (ECM) consists of a complex mixture of structural and functional macromolecules and serves an important role in tissue and organ morphogenesis and in the maintenance of cell and tissue structure and function. Specific interactions between cells and the ECM are mediated by transmembrane molecules, mainly integrins and perhaps also proteoglycans, CD36, or other cell-surface-associated components. These interactions lead to a direct or indirect control of cellular activities such as adhesion, migration, differentiation, proliferation, and apoptosis. In addition, integrins function as mechanoreceptors and provide a force-transmitting physical link between the ECM and the cytoskeleton. Integrins are a family of glycosylated, heterodimeric transmembrane adhesion receptors that consist of noncovalently bound alpha- and beta-subunits.

Related pathways:
- Focal adhesion
